Ascorbate and aldarate metabolism - Simkania negevensis
KEGG pathway sng00053
Organism: Simkania negevensis (Prokaryotes > Bacteria > Chlamydiota > Simkania)
Projected from a reference pathway through KEGG orthologs, so not all of it need apply to this organism.
Class: Metabolism > Carbohydrate metabolism

## UDP-GlcA/GalA biosynthesis, UDP-Glc => UDP-GlcA => UDP-GalA (module M00999, complete in this genome)
(1) UDP-glucose => UDP-glucuronate. UDP-glucose + H2O + 2 NAD+ <=> UDP-glucuronate + 2 NADH + 2 H+ (R00286, EC 1.1.1.22). Catalysed by UDPglucose 6-dehydrogenase: udg-A (SNE_A01430), udg-B (SNE_A09440).
(2) UDP-glucuronate <=> UDP-D-galacturonate (R01385, EC 5.1.3.6). Catalysed by UDP-glucuronate 4-epimerase: gAE4 (SNE_A02300).

## Further reactions
- GDP-mannose <=> GDP-L-galactose (R00889, EC 5.1.3.18). Catalysed by GDP-D-mannose 3', 5'-epimerase: gME-2 (SNE_A01440).
- GDP-mannose <=> GDP-L-gulose (R07672, EC 5.1.3.18). Catalysed by GDP-D-mannose 3', 5'-epimerase: gME-2.
- GDP-L-gulose <=> GDP-L-galactose (R07673, EC 5.1.3.-). Catalysed by GDP-D-mannose 3', 5'-epimerase: gME-2.

## Modules complete in this genome
- UDP-GlcA/GalA biosynthesis, UDP-Glc => UDP-GlcA => UDP-GalA (M00999)
